A KEGG organism pathway
Organism: Delftia sp. Cs1-4 (Prokaryotes > Bacteria > Betaproteobacteria > Delftia)
Projected from a reference pathway through KEGG orthologs, so not all of it need apply to this organism.

[Interactions and regulation (reference wiring, genes placed by orthology)]
- Key: -> activation, -| inhibition, => induced expression, =| repressed expression, --- binding, -+- dissociation, ..> indirect effect, -/- lost interaction, ... state change.
- DelCs14_0444 [acrA]/DelCs14_2845 [acrA]/DelCs14_3402 [acrA] --- DelCs14_0443 [acrB]/DelCs14_2844 [acrB]/DelCs14_3401 [acrB]
- the complex of DelCs14_0444 [acrA]/DelCs14_2845 [acrA]/DelCs14_3402 [acrA] + DelCs14_0443 [acrB]/DelCs14_2844 [acrB]/DelCs14_3401 [acrB] --- DelCs14_2239 [tolC]/DelCs14_2841 [tolC]
- DelCs14_1915 [lpxA] -> KDO2-lipid A
- DelCs14_3805 [dltC] --- D-Alanine

[Genes]
- DelCs14_5372: sulfatase [K03760; EC 2.7.8.43]
- DelCs14_1485: cell wall hydrolase/autolysin [K01448; EC 3.5.1.28]
- DelCs14_1350: protease Do [K04771; EC 3.4.21.107]
- DelCs14_4933: protease Do [K04771; EC 3.4.21.107]
- DelCs14_5860: DSBA oxidoreductase [K03673; EC 1.8.4.15]
- DelCs14_4155: Peptidylprolyl isomerase [K03767; EC 5.2.1.8]
- DelCs14_0444: efflux transporter, RND family, MFP subunit [K03585]
- DelCs14_2845: efflux transporter, RND family, MFP subunit [K03585]
- DelCs14_3402: efflux transporter, RND family, MFP subunit [K03585]
- DelCs14_0443: transporter, hydrophobe/amphiphile efflux-1 (HAE1) family [K18138]
- DelCs14_2844: acriflavin resistance protein [K18138]
- DelCs14_3401: transporter, hydrophobe/amphiphile efflux-1 (HAE1) family [K18138]
- DelCs14_2239: outer membrane efflux protein [K12340]
- DelCs14_2841: type I secretion outer membrane protein, TolC family [K12340]
- DelCs14_1915: Acyl-(acyl-carrier-protein)--UDP-N-acetylglucosamine O-acyltransferase [K00677; EC 2.3.1.129]
- DelCs14_3806: D-alanine--poly(phosphoribitol) ligase [K03367; EC 6.1.1.13]
- DelCs14_3805: phosphopantetheine-binding protein [K14188; EC 6.1.1.13]

The pathway described above: Cationic antimicrobial peptide (CAMP) resistance - Delftia sp. Cs1-4
KEGG pathway del01503
Class: Human Diseases > Drug resistance: antimicrobial
